EMBL GEMs Polaribacter atrinae KACC 17473: Valine, leucine, and isoleucine metabolism
Organism: Polaribacter atrinae KACC 17473
17 reactions and 16 genes.
The model file names no subsystems; reactions are grouped by the subsystem or pathway that their identifiers have in BiGG, VMH, KEGG or MetaCyc, so a group may be only a fragment of its pathway.

1. 3-hydroxyisobutyryl-CoA hydrolase (3HBCOAHL), EC 3.1.2.4
   H2O + (S)-3-Hydroxyisobutyryl-CoA -> CoA + H+ + 3-Hydroxy-2-methylpropanoate  (cytosol)

2. Acetolactate synthase (ACLS), EC 2.2.1.6
   H+ + 2 Pyruvate -> (S)-2-Acetolactate + CO2  (cytosol)
   Genes: (WP_068448603.1 and WP_068449579.1) or (WP_068449579.1 and WP_068449580.1)

3. Ketol-acid reductoisomerase (2,3-dihydroxy-3-methylbutanoate) (KARA1), EC 1.1.1.86
   (R)-2,3-Dihydroxy-3-methylbutanoate + NADP+ <-> (S)-2-Acetolactate + H+ + NADPH  (cytosol)
   Genes: WP_068449578.1

4. Acyl CoA dehydrogenase  isobutyryl CoA (ACOADH2), EC 1.3.99.2
   O2 + 2 Isobutyryl-CoA -> 2 H2O + 2 2-Methylprop-2-enoyl-CoA  (cytosol)
   Genes: WP_068450534.1

5. Dihydroxy-acid dehydratase (2,3-dihydroxy-3-methylbutanoate) (DHAD1), EC 4.2.1.9
   (R)-2,3-Dihydroxy-3-methylbutanoate -> 3-Methyl-2-oxobutanoate + H2O  (cytosol)
   Genes: WP_068449581.1

6. 2-isopropylmalate synthase (IPPS), EC 2.3.3.13
   3-Methyl-2-oxobutanoate + Acetyl-CoA + H2O -> 3-Carboxy-3-hydroxy-4-methylpentanoate + CoA + H+  (cytosol)
   Genes: WP_068450170.1 or WP_082864223.1

7. 2-isopropylmalate hydratase (IPPMIb), EC 4.2.1.33
   2-Isopropylmaleate + H2O <-> 3-Carboxy-3-hydroxy-4-methylpentanoate  (cytosol)
   Genes: WP_068450166.1 or (WP_068450166.1 and WP_068450168.1)

8. Valine transaminase (VALTA), EC 2.6.1.6
   2-Oxoglutarate + L-Valine <-> 3-Methyl-2-oxobutanoate + L-Glutamate  (cytosol)
   Genes: WP_068449530.1 or WP_068449843.1

9. Isoleucine transaminase (ILETA), EC 2.6.1.42
   2-Oxoglutarate + L-Isoleucine <-> (S)-3-Methyl-2-oxopentanoate + L-Glutamate  (cytosol)
   Genes: WP_068449530.1 or WP_068449843.1

10. Leucine transaminase (LEUTA), EC 2.6.1.67
   2-Oxoglutarate + L-Leucine <-> 4-Methyl-2-oxopentanoate + L-Glutamate  (cytosol)
   Genes: WP_068449530.1 or WP_068449843.1

11. 3-isopropylmalate dehydrogenase (IPMD), EC 1.1.1.85
   3-Carboxy-2-hydroxy-4-methylpentanoate + NAD+ -> 3-Carboxy-4-methyl-2-oxopentanoate + H+ + NADH  (cytosol)
   Genes: WP_068449582.1 or WP_068450172.1

12. 2-Oxo-4-methyl-3-carboxypentanoate decarboxylation (OMCDC), EC 1.1.1.85
   3-Carboxy-4-methyl-2-oxopentanoate + H+ -> 4-Methyl-2-oxopentanoate + CO2  (cytosol)
   Genes: WP_068449582.1 (can also be spontaneous)

13. 3-isopropylmalate dehydratase (IPPMIa), EC 4.2.1.33
   3-Carboxy-2-hydroxy-4-methylpentanoate <-> 2-Isopropylmaleate + H2O  (cytosol)
   Genes: WP_068450166.1 or (WP_068450166.1 and WP_068450168.1)

14. L-threonine deaminase (THRD_L), EC 4.3.1.19
   L-Threonine -> 2-Oxobutanoate + Ammonium  (cytosol)
   Genes: WP_068449577.1 or WP_068450649.1

15. 2-aceto-2-hydroxybutanoate synthase (ACHBS), EC 2.2.1.6
   2-Oxobutanoate + H+ + Pyruvate -> (S)-2-Aceto-2-hydroxybutanoate + CO2  (cytosol)
   Genes: (WP_068448603.1 and WP_068449579.1) or (WP_068449579.1 and WP_068449580.1)

16. Ketol-acid reductoisomerase (2-Acetolactate) (KARA2), EC 1.1.1.86
   (S)-2-Aceto-2-hydroxybutanoate + H+ + NADPH <-> (R)-2,3-Dihydroxy-3-methylpentanoate + NADP+  (cytosol)
   Genes: WP_068449578.1

17. Dihydroxy-acid dehydratase (2,3-dihydroxy-3-methylpentanoate) (DHAD2), EC 4.2.1.9
   (R)-2,3-Dihydroxy-3-methylpentanoate -> (S)-3-Methyl-2-oxopentanoate + H2O  (cytosol)
   Genes: WP_068449581.1